Pathway: Galactose metabolism - Paracidovorax avenae
KEGG pathway aaa00052
Organism: Paracidovorax avenae (Prokaryotes > Bacteria > Betaproteobacteria > Paracidovorax)
Projected from a reference pathway through KEGG orthologs, so not all of it need apply to this organism.
Class: Metabolism > Carbohydrate metabolism

Galactonate degradation, De Ley-Doudoroff pathway, galactonate => glycerate-3P (module M00552, complete in this genome)
Step 1: D-Galactonate => 2-Dehydro-3-deoxy-D-galactonate. D-Galactonate <=> 2-Dehydro-3-deoxy-D-galactonate + H2O (R03033, EC 4.2.1.6). Catalysed by galactonate dehydratase: Acav_2896.
Step 2: 2-Dehydro-3-deoxy-D-galactonate => 2-Dehydro-3-deoxy-6-phospho-D-galactonate. ATP + 2-Dehydro-3-deoxy-D-galactonate <=> ADP + 2-Dehydro-3-deoxy-6-phospho-D-galactonate (R03387, EC 2.7.1.58). Catalysed by 2-dehydro-3-deoxygalactonokinase: Acav_2894.
Step 3: 2-Dehydro-3-deoxy-6-phospho-D-galactonate => D-Glyceraldehyde 3-phosphate. 2-Dehydro-3-deoxy-6-phospho-D-galactonate <=> Pyruvate + D-Glyceraldehyde 3-phosphate (R01064, EC 4.1.2.21). Catalysed by 2-dehydro-3-deoxyphosphogalactonate aldolase: Acav_2895.
Step 4: D-Glyceraldehyde 3-phosphate => 3-Phospho-D-glyceroyl phosphate. D-Glyceraldehyde 3-phosphate + Orthophosphate + NAD+ <=> 3-Phospho-D-glyceroyl phosphate + NADH + H+ (R01061, EC 1.2.1.12). Catalysed by glyceraldehyde 3-phosphate dehydrogenase (phosphorylating): Acav_4518.
Step 5: 3-Phospho-D-glyceroyl phosphate => 3-Phospho-D-glycerate. ATP + 3-Phospho-D-glycerate <=> ADP + 3-Phospho-D-glyceroyl phosphate (R01512, EC 2.7.2.3). Catalysed by phosphoglycerate kinase: Acav_4632.

Further reactions
  UDP-alpha-D-galactose <=> UDP-glucose. UDP-glucose <=> UDP-alpha-D-galactose (R00291, EC 5.1.3.2). Catalysed by UDP-glucose 4-epimerase: Acav_1015.
  alpha-D-Glucose <=> alpha-D-Glucose 6-phosphate. ATP + alpha-D-Glucose <=> ADP + alpha-D-Glucose 6-phosphate (R01786, EC 2.7.1.2). Catalysed by glucokinase: Acav_4086.
  D-Glucose 1-phosphate <=> UDP-glucose. UTP + D-Glucose 1-phosphate <=> Diphosphate + UDP-glucose (R00289, EC 2.7.7.9). Catalysed by UTP--glucose-1-phosphate uridylyltransferase: Acav_3171.

Modules complete in this genome
  Galactonate degradation, De Ley-Doudoroff pathway, galactonate => glycerate-3P (M00552)
